L-isoleucine biosynthesis in Roseinatronobacter thiooxidans

Class: Amino-acid biosynthesis. Proteins placed by automatic annotation (unreviewed entries).

Sub-pathway: 2-oxobutanoate from L-threonine
Step 1 of 1: threonine ammonia-lyase (EC 4.3.1.19). Genes: ilvA (LY56_02235, A0A2W7Q054)
  L-threonine = 2-oxobutanoate + NH4(+) [RHEA:22108]

Sub-pathway: 2-oxobutanoate from pyruvate
Step 1 of 3: (R)-citramalate synthase (EC 2.3.3.21). Genes: LY56_00044 (A0A2W7QW54)
  pyruvate + acetyl-CoA + H2O = (3R)-citramalate + CoA + H(+) [RHEA:19045]

Sub-pathway: L-isoleucine from 2-oxobutanoate
Step 1 of 4: acetolactate synthase (EC 2.2.1.6). Genes: LY56_01048 (A0A2W7QBP6), LY56_01047 (A0A2W7QQB3)
  2 pyruvate + H(+) = (2S)-2-acetolactate + CO2 [RHEA:25249]
Step 2 of 4: ketol-acid reductoisomerase (NADP(+)) (EC 1.1.1.86); ketol-acid reductoisomerase [NAD(P)(+)] (EC 1.1.1.383). Genes: ilvC (LY56_00443, A0A2W7QF32)
  (2R)-2,3-dihydroxy-3-methylbutanoate + NADP(+) = (2S)-2-acetolactate + NADPH + H(+) [RHEA:22068]
  (2R,3R)-2,3-dihydroxy-3-methylpentanoate + NADP(+) = (S)-2-ethyl-2-hydroxy-3-oxobutanoate + NADPH + H(+) [RHEA:13493]
Step 3 of 4: dihydroxy-acid dehydratase (EC 4.2.1.9). Genes: ilvD (LY56_01358, A0A2W7QPK3)
  (2R,3R)-2,3-dihydroxy-3-methylpentanoate = (S)-3-methyl-2-oxopentanoate + H2O [RHEA:27694]
  (2R)-2,3-dihydroxy-3-methylbutanoate = 3-methyl-2-oxobutanoate + H2O [RHEA:24809]
Step 4 of 4: branched-chain-amino-acid transaminase (EC 2.6.1.42). Genes: ilvE (LY56_01337, A0A2W7QPI2)
  L-leucine + 2-oxoglutarate = 4-methyl-2-oxopentanoate + L-glutamate [RHEA:18321]
  L-valine + 2-oxoglutarate = 3-methyl-2-oxobutanoate + L-glutamate [RHEA:24813]
  L-isoleucine + 2-oxoglutarate = (S)-3-methyl-2-oxopentanoate + L-glutamate [RHEA:24801]
